A KEGG organism pathway
Organism: Mycolicibacterium gadium (Prokaryotes > Bacteria > Actinomycetota > Mycolicibacterium)
The steps and any description are KEGG's general ones. This genome's genes are matched to them by orthology.

## Genes
MGAD_00620: hypothetical protein [K08300; EC 3.1.26.12]
eno (MGAD_30990): enolase [K01689; EC 4.2.1.11]
pnp (MGAD_15920): polyribonucleotide nucleotidyltransferase [K00962; EC 2.7.7.8]
deaD (MGAD_54320): ATP-dependent RNA helicase DeaD [K05592; EC 5.6.2.7]
MGAD_37050: ATP-dependent DNA helicase RecQ [K03654; EC 5.6.2.4]
MGAD_55310: hypothetical protein [K03628]
rnj (MGAD_15670): ribonuclease J [K12574; EC 3.1.-.-]
dnaK (MGAD_47500): chaperone protein DnaK [K04043]
groL2 (MGAD_26710): 60 kDa chaperonin 2 [K04077; EC 5.6.1.7]
groL1 (MGAD_48690): 60 kDa chaperonin 1 [K04077; EC 5.6.1.7]
ppk (MGAD_18190): polyphosphate kinase [K00937; EC 2.7.4.1]
MGAD_48780: polyphosphate kinase 2 [K22468; EC 2.7.4.34]
MGAD_51500: hypothetical protein [K22468; EC 2.7.4.34]
MGAD_42590: CCA tRNA nucleotidyltransferase [K00970; EC 2.7.7.19]

Name of this pathway: RNA degradation - Mycolicibacterium gadium
KEGG pathway mgad03018
Class: Genetic Information Processing > Folding, sorting and degradation
